Terpenoid backbone biosynthesis in Collinsella vaginalis
Subsystem of 1870987.3 (emmamglass/ProbioticsAndWomensHealth), a genome-scale metabolic model of Collinsella vaginalis. It holds 15 reactions and 12 genes.
The model file names no subsystems; reactions are grouped by the subsystem or pathway that their identifiers have in BiGG, VMH, KEGG or MetaCyc, so a group may be only a fragment of its pathway.
Gene identifiers with a prefix, such as cgo:Corgl_1399, appear to be sequence matches in KEGG and can belong to other species.

- 4--cytidine5-diphospho-2-C-methyl-D-erythritol + ATP <-> 2-phospho-4--cytidine5-diphospho-2-C-methyl-D-erythritol + ADP + H+ in the cytosol. Cdp-Me Kinase (EC 2.7.1.148), encoded by cgo:Corgl_1399.
- 2-C-methyl-D-erythritol2-4-cyclodiphosphate + 2 H+ + 2 Reducedferredoxin <-> H2O + 1-Hydroxy-2-methyl-2-butenyl 4-diphosphate + 2 Oxidizedferredoxin in the cytosol. (E)-4-hydroxy-3-methylbut-2-en-1-yl-diphosphate:oxidized ferredoxin (EC 1.17.7.1), encoded by caer:CSV91_03415 or azz:DEW08_08080.
- 1-Hydroxy-2-methyl-2-butenyl 4-diphosphate + NADH + H+ -> H2O + NAD + DMAPP in the cytosol. (E)-4-hydroxy-3-methylbut-2-en-1-yl diphosphate reductase (EC 1.17.1.2), encoded by mtho:MOTHE_c13140 or cgo:Corgl_0908.
- Isopentenyldiphosphate <-> DMAPP in the cytosol. Isopentenylpyrophosphate Isomerase (EC 5.3.3.2), encoded by caer:CSV91_07080.
- Isopentenyldiphosphate + DMAPP -> PPi + H+ + Geranyldiphosphate in the cytosol. (2E,6E)-farnesyl diphosphate synthetase (EC 2.5.1.1), encoded by caer:CSV91_06830.
- Geranyldiphosphate + Isopentenyldiphosphate -> PPi + H+ + Farnesyldiphosphate in the cytosol. (2E,6E)-farnesyl diphosphate synthase (EC 2.5.1.10), encoded by caer:CSV91_06830.
- Farnesyldiphosphate + 4 Isopentenyldiphosphate -> all-trans-Heptaprenyl diphosphate + 4 PPi + 4 H+ in the cytosol. Heppp Synthase (EC 2.5.1.30), encoded by anr:Ana3638_03935 or sth:STH903.
- Isopentenyldiphosphate + Farnesyldiphosphate -> Geranylgeranyl diphosphate + PPi + H+ in the cytosol. Trans,Trans-Farnesyl-Diphosphate:Isopentenyl-Diphosphate Farnesyltranstransferase (EC 2.5.1.29), encoded by caer:CSV91_06830.
- NADPH + H+ + 1-Hydroxy-2-methyl-2-butenyl 4-diphosphate -> H2O + NADP + Isopentenyldiphosphate in the cytosol. (E)-4-hydroxy-3-methylbut-2-en-1-yl diphosphate reductase (EC 1.17.1.2), encoded by mtho:MOTHE_c13140 or cgo:Corgl_0908.
- trans,trans,cis-Geranylgeranyl diphosphate + 7 Isopentenyldiphosphate -> 7 PPi + 7 H+ + Bactoprenyl diphosphate in the cytosol. Di-Trans,Poly-Cis-Decaprenyl-Diphosphate:Isopentenyl-Diphosphate (EC 2.5.1.31), encoded by caer:CSV91_03435.
- CMP + 2-C-methyl-D-erythritol2-4-cyclodiphosphate -> 2-phospho-4--cytidine5-diphospho-2-C-methyl-D-erythritol in the cytosol. 2-C-methyl-D-erythritol 2,4-cyclodiphosphate synthase (EC 4.6.1.12), encoded by caer:CSV91_05510.
- 2-C-methyl-D-erythritol4-phosphate + NADP <-> 1-deoxy-D-xylulose5-phosphate + NADPH + H+ in the cytosol. 1-Deoxy-D-xylulose-5-phosphate isomeroreductase (EC 1.1.1.267), encoded by caer:CSV91_03425.
- 5-phosphomevalonate + ATP + H+ <-> 5-diphosphomevalonate + ADP in the cytosol. ATP:(R)-5-phosphomevalonate phosphotransferase (EC 2.7.4.2), no gene assigned.
- 5-diphosphomevalonate + ATP -> Isopentenyldiphosphate + ADP + Phosphate + CO2 in the cytosol. Atp:(R)-5-Diphosphomevalonate Carboxy-Lyase (Adding Atp; Isopentenyl-Diphosphate-Forming) (EC 4.1.1.33), no gene assigned.
- 2 NADP + CoA + Mevalonic acid <-> 2 NADPH + 2 H+ + HMG-CoA in the cytosol. (R)-Mevalonate:NADP+ oxidoreductase (CoA acylating) (EC 1.1.1.34), no gene assigned.

Genes: cgo:Corgl_1399, caer:CSV91_07080, mtho:MOTHE_c13140, cgo:Corgl_0908, caer:CSV91_03435, caer:CSV91_03415, azz:DEW08_08080, caer:CSV91_05510, caer:CSV91_03425, anr:Ana3638_03935, sth:STH903, caer:CSV91_06830